Organism: Neotabrizicola shimadae. Proteins placed by automatic annotation (unreviewed entries).

Sub-pathway: XMP from IMP
Step 1 of 1: IMP dehydrogenase (EC 1.1.1.205). Genes: guaB (JO391_05550, A0A8G1ECZ3)
  IMP + NAD(+) + H2O = XMP + NADH + H(+) [RHEA:11708]

Pathway: XMP biosynthesis via de novo pathway (purine metabolism) in Neotabrizicola shimadae.
